Amino acid metabolism > biosynthesis > pyruvate family
Fragaria vesca, MapMan bin assignment (PLAZA 5.0)

Identifier: 4.1.3
Parent bin: Amino acid metabolism > biosynthesis
Child terms with annotated genes: Amino acid metabolism > biosynthesis > pyruvate family > alanine (1); Amino acid metabolism > biosynthesis > pyruvate family > pyruvate-derived amino acids (18)

Amino acid metabolism > biosynthesis > pyruvate family > alanine (1):
- FvH4_6g35810

Amino acid metabolism > biosynthesis > pyruvate family > pyruvate-derived amino acids (18):
- FvH4_4g04720
- FvH4_7g04190
- FvH4_1g00350
- FvH4_1g18510
- FvH4_1g23550
- FvH4_6g27150
- FvH4_5g19250
- FvH4_2g02870
- FvH4_3g07270
- FvH4_1g22570
- FvH4_1g22410
- FvH4_2g32420
- FvH4_2g04971
- FvH4_7g06770
- FvH4_6g24920
- FvH4_2g02760
- FvH4_1g22510
- FvH4_2g32430
